Phytohormone action > strigolactone > perception and signal transduction > signal modulator (SMXL)
Lonicera japonica, MapMan bin assignment (PLAZA 5.0)

Identifier: 11.9.2.3
Parent bin: Phytohormone action > strigolactone > perception and signal transduction

Genes assigned to this bin (9):
Lju170C20T0, Lj2A34T52, Lj3A924T49, Lj9A730T53, Lj2C1083G2, Lj1A136T33, Lj1A1049T25, Lj1C957G1, Lj7C469T6
